Pathway: O-Antigen nucleotide sugar biosynthesis - Salinirubellus salinus
KEGG pathway ssai00541
Organism: Salinirubellus salinus (Prokaryotes > Archaea > Methanobacteriota > Salinirubellus)
The steps and any description are KEGG's general ones. This genome's genes are matched to them by orthology.
Class: Metabolism > Glycan biosynthesis and metabolism

[UDP-ManNAcA biosynthesis, UDP-GlcNAc => UDP-ManNAcA (module M01014, complete in this genome)]
1) UDP-N-acetyl-alpha-D-glucosamine <=> UDP-N-acetyl-D-mannosamine (R00420, EC 5.1.3.14). Catalysed by UDP-N-acetylglucosamine 2-epimerase (non-hydrolysing): wecB (N0B31_19265), wecB (N0B31_19660).
2) UDP-N-acetyl-D-mannosamine => UDP-N-acetyl-D-mannosaminouronate. UDP-N-acetyl-D-mannosamine + 2 NAD+ + H2O <=> UDP-N-acetyl-D-mannosaminouronate + 2 NADH + 2 H+ (R03317, EC 1.1.1.336). Catalysed by UDP-N-acetyl-D-mannosaminuronic acid dehydrogenase: N0B31_19260.

[Further reactions]
  UDP-glucose => UDP-glucuronate. UDP-glucose + H2O + 2 NAD+ <=> UDP-glucuronate + 2 NADH + 2 H+ (R00286, EC 1.1.1.22). Catalysed by UDPglucose 6-dehydrogenase: N0B31_11490.
  D-Glucose 1-phosphate => dTDP-glucose. dTTP + D-Glucose 1-phosphate <=> Diphosphate + dTDP-glucose (R02328, EC 2.7.7.24). Catalysed by glucose-1-phosphate thymidylyltransferase: N0B31_00760, N0B31_08680, N0B31_11070, N0B31_11430; UDP-N-acetylglucosamine diphosphorylase / glucose-1-phosphate thymidylyltransferase / UDP-N-acetylgalactosamine diphosphorylase / glucosamine-1-phosphate N-acetyltransferase / galactosamine-1-phosphate N-acetyltransferase: N0B31_07295.
  D-Mannose 1-phosphate <=> GDP-mannose. GTP + D-Mannose 1-phosphate <=> Diphosphate + GDP-mannose (R00885, EC 2.7.7.13). Catalysed by mannose-1-phosphate guanylyltransferase: N0B31_10660.
  N-Acetyl-alpha-D-glucosamine 1-phosphate => UDP-N-acetyl-alpha-D-glucosamine. UTP + N-Acetyl-alpha-D-glucosamine 1-phosphate <=> Diphosphate + UDP-N-acetyl-alpha-D-glucosamine (R00416, EC 2.7.7.23). Catalysed by UDP-N-acetylglucosamine diphosphorylase / glucose-1-phosphate thymidylyltransferase / UDP-N-acetylgalactosamine diphosphorylase / glucosamine-1-phosphate N-acetyltransferase / galactosamine-1-phosphate N-acetyltransferase: N0B31_07295.

[Modules complete in this genome]
  UDP-ManNAcA biosynthesis, UDP-GlcNAc => UDP-ManNAcA (M01014)
